A KEGG organism pathway
Organism: Haloterrigena salifodinae (Prokaryotes > Archaea > Methanobacteriota > Haloterrigena)
Genes are placed on KEGG's reference pathway by orthology. The organism may not use every step.

Interactions and regulation (reference wiring, genes placed by orthology):
* JMJ58_20010 [cheA] activates cheB by phosphorylation.
* cheB activates and inhibits JMJ58_09980 [mcp]/JMJ58_11900 [mcp] by demethylation.
* JMJ58_09980 [mcp]/JMJ58_11900 [mcp] activates JMJ58_20010 [cheA].
* JMJ58_04175 [cheR]/JMJ58_19980 [cheR] activates and inhibits JMJ58_09980 [mcp]/JMJ58_11900 [mcp] by methylation.
* JMJ58_20015 [cheC] binds JMJ58_04170 [cheD]/JMJ58_20020 [cheD].
* JMJ58_04170 [cheD]/JMJ58_20020 [cheD] activates JMJ58_09980 [mcp]/JMJ58_11900 [mcp].

Genes:
* JMJ58_04175: protein-glutamate O-methyltransferase CheR [K00575; EC 2.1.1.80]
* JMJ58_19980: protein-glutamate O-methyltransferase CheR [K00575; EC 2.1.1.80]
* JMJ58_09980: HAMP domain-containing protein [K03406]
* JMJ58_11900: HAMP domain-containing protein [K03406]
* JMJ58_20010: chemotaxis protein CheA [K03407; EC 2.7.13.3]
* JMJ58_20015: chemotaxis protein CheC [K03410]
* JMJ58_04170: chemotaxis protein CheD [K03411; EC 3.5.1.44]
* JMJ58_20020: hypothetical protein [K03411; EC 3.5.1.44]
* cheB (JMJ58_04150): chemotaxis-specific protein-glutamate methyltransferase CheB [K03412; EC 3.1.1.61, 3.5.1.44]
* cheB (JMJ58_20005): chemotaxis-specific protein-glutamate methyltransferase CheB [K03412; EC 3.1.1.61, 3.5.1.44]

The pathway described above: Bacterial chemotaxis - Haloterrigena salifodinae
KEGG pathway hsal02030
Class: Cellular Processes > Cell motility

Chemotaxis is the process by which cells sense chemical gradients in their environment and then move towards more favorable conditions. In chemotaxis, events at the receptors control autophosphorylation of the CheA histidine kinase, and the phosphohistidine is the substrate for the response regulator CheY, which catalyzes the transfer of the phosphoryl group to a conserved aspartate. The resulting CheY-P can interact with the switch mechanism in the motor. This interaction causes a change in behavior, such as in direction or speed of rotation of flagella.
